(R)-noradrenaline biosynthesis in Dicaeum eximium

Class: Catecholamine biosynthesis. Proteins placed by automatic annotation (unreviewed entries).

Sub-pathway: (R)-noradrenaline from dopamine
Step 1 of 1: dopamine beta-monooxygenase (EC 1.14.17.1). Genes: Dbh (DICEXI_R09340, A0A7K9K3P5)
  dopamine + 2 L-ascorbate + O2 = (R)-noradrenaline + 2 monodehydro-L-ascorbate radical + H2O [RHEA:19117]
